MapMan bin: RNA biosynthesis > organelle machinery
Species: Brassica napus
Database: MapMan bin assignment (PLAZA 5.0)
Identifier: 15.6
Parent bin: RNA biosynthesis
Child terms with annotated genes: RNA biosynthesis > organelle machinery > RNA polymerase activities (78); RNA biosynthesis > organelle machinery > transcriptional regulation (109)

RNA biosynthesis > organelle machinery > RNA polymerase activities (78):
- A01p25610
- A01p26030
- A01p40910
- A02p03180
- A02p23520
- A02p40720
- A03p16360
- A03p52240
- A04p08510
- A04p18420
- A04p25050
- A04p29830
- A05p11020
- A05p12950
- A05p13340
- A05p41340
- A06p07300
- A06p11720
- A06p17690
- A06p34270
- A06p35140
- A06p39160
- A06p46900
- A07p31740
- A07p35400
- A07p35540
- A07p40490
- A08p14640
- A08p28910
- A09p04530
- A09p07000
- A09p13810
- A09p35220
- A09p47080
- A09p56570
- A10p11500
- A10p23310
- BNapus_Darmor_BZH_scaffold_117p00040
- BNapus_Darmor_BZH_scaffold_253p00060
- BNapus_Darmor_BZH_scaffold_253p00070
- BNapus_Darmor_BZH_scaffold_253p00080
- BNapus_Darmor_BZH_scaffold_253p00330
- BNapus_Darmor_BZH_scaffold_78p00800
- C01p32170
- C01p33110
- C02p07930
- C02p28760
- C02p37280
- C02p60150
- C03p19240
- C03p82790
- C04p14140
- C04p17040
- C04p42250
- C04p53700
- C04p62130
- C05p08810
- C05p13860
- C05p20590
- C05p30170
- C05p60560
- C06p37210
- C06p40710
- C06p40840
- C06p48860
- C07p27740
- C07p39170
- C07p43430
- C07p44250
- C07p50670
- C08p20930
- C08p29330
- C08p39520
- C09p04840
- C09p07810
- C09p16520
- C09p44480
- C09p61390

RNA biosynthesis > organelle machinery > transcriptional regulation (109):
- C06p53110
- A07p44340
- C09p44480
- C01p39180
- A02p02140
- A04p28270
- A01p11560
- A02p31950
- C03p71120
- C03p23950
- A03p19900
- A01p23060
- C09p15550
- A03p28640
- A07p44100
- C04p33190
- A09p16240
- A03p48790
- C07p43750
- C06p53130
- A10p29560
- A09p13110
- C09p02420
- C09p19700
- C09p07370
- C09p46740
- C01p39190
- A10p13020
- A02p24000
- C05p06640
- A05p11030
- A08p35090
- C01p39210
- A06p43330
- C04p28130
- C06p52830
- A06p46770
- A10p11500
- C04p65070
- C01p13640
- C07p43590
- A09p02310
- C07p27910
- C08p41210
- C09p15560
- A04p27570
- C04p38690
- C09p20140
- C04p28060
- C09p20080
- C04p27900
- A01p30850
- A03p20370
- C04p27930
- C02p06400
- C04p14150
- C04p30350
- A07p40010
- C01p28690
- A03p44330
- A03p67410
- C08p11560
- C03p23960
- A03p26090
- A03p67460
- A06p34730
- C07p33620
- C03p16380
- C09p69930
- C04p44440
- C09p20120
- C05p46560
- A09p13120
- A06p20610
- C06p48270
- A09p16570
- C01p39170
- C07p46880
- A04p05840
- C03p34620
- A03p13940
- A01p30830
- A10p24590
- C03p54760
- A05p04170
- C09p20110
- C09p33990
- C04p04940
- C09p63370
- A09p16560
- A06p34960
- A04p00470
- C05p61650
- C04p28840
- C02p37850
- A01p30840
- C01p39160
- A06p05530
- A09p58000
- C09p62630
- A09p52690
- C08p35390
- C02p02870
- C01p26680
- A05p30680
- A09p16550
- C04p65630
- A09p06600
- A09p16580
